# DNA replication - Candidatus Pelagibacter ubique
KEGG pathway pub03030
Organism: Candidatus Pelagibacter ubique (Prokaryotes > Bacteria > Alphaproteobacteria > Pelagibacter)
Derived from the reference map by orthology, which does not show that the pathway is active here.
Only part of this genome's gene assignments is listed here.
Class: Genetic Information Processing > Replication and repair

Genes:
ligA (SAR11_0016): DNA ligase [K01972; EC 6.5.1.2]
dnaB (SAR11_0702): replicative DNA helicase (dnaB) [K02314; EC 5.6.2.3]
dnaG (SAR11_0038): DNA primase [K02316; EC 2.7.7.101]
polA (SAR11_0200): DNA polymerase I [K02335; EC 2.7.7.7]
dnaE (SAR11_0906): DNA polymerase III alpha subunit [K02337; EC 2.7.7.7]
dnaN (SAR11_0411): DNA polymerase III [K02338; EC 2.7.7.7]
holA (SAR11_0355): DNA-directed DNA polymerase III [K02340; EC 2.7.7.7]
holB (SAR11_1000): probable DNA polymerase III [K02341; EC 2.7.7.7]
dnaQ (SAR11_0339): DNA polymerase III [K02342; EC 2.7.7.7]
dnaX (SAR11_0507): DNA-directed DNA polymerase gamma/tau subunit [K02343; EC 2.7.7.7]
ssb (SAR11_0984): single-strand binding protein (ssb) [K03111]
rnhA (SAR11_0126): Ribonuclease H (RNase H) [K03469; EC 3.1.26.4]
rnhB (SAR11_0108): Ribonuclease HII (RNase HII) [K03470; EC 3.1.26.4]
